S-adenosylmethioninamine biosynthesis in Desulforapulum autotrophicum HRM2

Class: Amine and polyamine biosynthesis. Proteins placed by automatic annotation (unreviewed entries).

Sub-pathway: S-adenosylmethioninamine from S-adenosyl-L-methionine
Step 1 of 1: adenosylmethionine decarboxylase (EC 4.1.1.50). Genes: speD (HRM2_06260, C0QIV0)
  S-adenosyl-L-methionine + H(+) = S-adenosyl 3-(methylsulfanyl)propylamine + CO2 [RHEA:15981]
